Phosphatidylethanolamine biosynthesis in Candidatus Pantoea edessiphila

Class: Phospholipid metabolism. Proteins placed by automatic annotation (unreviewed entries).

Sub-pathway: phosphatidylethanolamine from CDP-diacylglycerol
Step 2 of 2: phosphatidylserine decarboxylase (EC 4.1.1.65). Genes: psd (CRV10_02265, A0A2P5SVS7)
  a 1,2-diacyl-sn-glycero-3-phospho-L-serine + H(+) = a 1,2-diacyl-sn-glycero-3-phosphoethanolamine + CO2 [RHEA:20828]
